Isopentenyl diphosphate biosynthesis via DXP pathway in Vibrio hangzhouensis

Class: Isoprenoid biosynthesis. Proteins placed by automatic annotation (unreviewed entries).

Sub-pathway: isopentenyl diphosphate from 1-deoxy-D-xylulose 5-phosphate
Step 1 of 6: 1-deoxy-D-xylulose-5-phosphate reductoisomerase (EC 1.1.1.267). Genes: dxr (SAMN04488244_12323, A0A1H6BKM4)
  2-C-methyl-D-erythritol 4-phosphate + NADP(+) = 1-deoxy-D-xylulose 5-phosphate + NADPH + H(+) [RHEA:13717]
Step 2 of 6: 2-C-methyl-D-erythritol 4-phosphate cytidylyltransferase (EC 2.7.7.60). Genes: ispD (SAMN04488244_10764, A0A1H5XHN5)
  2-C-methyl-D-erythritol 4-phosphate + CTP + H(+) = 4-CDP-2-C-methyl-D-erythritol + diphosphate [RHEA:13429]
Step 3 of 6: 4-(cytidine 5'-diphospho)-2-C-methyl-D-erythritol kinase (EC 2.7.1.148). Genes: ispE (SAMN04488244_1457, A0A1H6CLD9)
  4-CDP-2-C-methyl-D-erythritol + ATP = 4-CDP-2-C-methyl-D-erythritol 2-phosphate + ADP + H(+) [RHEA:18437]
Step 4 of 6: 2-C-methyl-D-erythritol 2,4-cyclodiphosphate synthase (EC 4.6.1.12). Genes: ispF (SAMN04488244_10765, A0A1H5XHL7)
  4-CDP-2-C-methyl-D-erythritol 2-phosphate = 2-C-methyl-D-erythritol 2,4-cyclic diphosphate + CMP [RHEA:23864]
Step 5 of 6: (E)-4-hydroxy-3-methylbut-2-enyl-diphosphate synthase (flavodoxin) (EC 1.17.7.3). Genes: ispG (SAMN04488244_11575, A0A1H6AGI2)
  (2E)-4-hydroxy-3-methylbut-2-enyl diphosphate + oxidized [flavodoxin] + H2O + 2 H(+) = 2-C-methyl-D-erythritol 2,4-cyclic diphosphate + reduced [flavodoxin] [RHEA:43604]
Step 6 of 6: 4-hydroxy-3-methylbut-2-enyl diphosphate reductase (EC 1.17.7.4). Genes: ispH (SAMN04488244_103135, A0A1H5UGD3)
  dimethylallyl diphosphate + 2 oxidized [2Fe-2S]-[ferredoxin] + H2O = (2E)-4-hydroxy-3-methylbut-2-enyl diphosphate + 2 reduced [2Fe-2S]-[ferredoxin] + 2 H(+) [RHEA:24825]
  isopentenyl diphosphate + 2 oxidized [2Fe-2S]-[ferredoxin] + H2O = (2E)-4-hydroxy-3-methylbut-2-enyl diphosphate + 2 reduced [2Fe-2S]-[ferredoxin] + 2 H(+) [RHEA:24488]
